Transport in Lysobacter daejeonensis GH1 9
Subsystem of EMBL GEMs Lysobacter daejeonensis GH1 9, a genome-scale metabolic model of Lysobacter daejeonensis GH1 9. It holds 44 reactions and 24 genes.
The model file names no subsystems; reactions are grouped by the subsystem or pathway that their identifiers have in BiGG, VMH, KEGG or MetaCyc, so a group may be only a fragment of its pathway.

1. 2 Phosphoglycolate transport inout via proton symport
   H+ [extracellular space] + 2-Phosphoglycolate [extracellular space] ⇌ 2-Phosphoglycolate [cytosol] + H+ [cytosol]

2. 4 aminobenzoate extracellular to cytosol
   4-Aminobenzoate [extracellular space] ⇌ 4-Aminobenzoate [cytosol]

3. Adenosine transport in via proton symport
   Adenosine [extracellular space] + H+ [extracellular space] → Adenosine [cytosol] + H+ [cytosol]
   Genes: WP_036135529.1

4. L aspartate reversible transport via proton symport
   L-Aspartate [extracellular space] + H+ [extracellular space] ⇌ L-Aspartate [cytosol] + H+ [cytosol]
   Genes: WP_036135622.1

5. Beta Alanine transport in via proton symport
   Beta-Alanine [extracellular space] + H+ [extracellular space] → Beta-Alanine [cytosol] + H+ [cytosol]
   Genes: WP_036137991.1

6. Cadminum transport out via antiport
   Cadmium [cytosol] + H+ [extracellular space] + Potassium [extracellular space] → H+ [cytosol] + Potassium [cytosol] + Cadmium [extracellular space]
   Genes: WP_052107809.1

7. Citrate transport in via Ni complex
   Citrate [extracellular space] + H+ [extracellular space] + Nickel [extracellular space] → Citrate [cytosol] + H+ [cytosol] + Nickel [cytosol]

8. Cobalt (Co+2) transport via diffusion (extracellular to cytoplasm)
   Co2+ [cytosol] ⇌ Co2+ [extracellular space]
   Genes: WP_036139183.1

9. Copper export via ATPase, EC 3.6.3.4
   ATP [cytosol] + Cu2+ [cytosol] + H2O [cytosol] → ADP [cytosol] + H+ [cytosol] + Phosphate [cytosol] + Cu2+ [extracellular space]
   Genes: WP_012480190.1 or WP_036135046.1

10. Cytidine transport in via proton symport
   Cytidine [extracellular space] + H+ [extracellular space] → Cytidine [cytosol] + H+ [cytosol]
   Genes: WP_036135529.1

11. Diacetyl transport out via proton antiport
   H+ [extracellular space] + Diacetyl [cytosol] → H+ [cytosol] + Diacetyl [extracellular space]

12. D-alanine transport via proton symport
   D-Alanine [extracellular space] + H+ [extracellular space] ⇌ D-Alanine [cytosol] + H+ [cytosol]
   Genes: WP_036135573.1

13. Dextrin transport in via proton symport
   H+ [extracellular space] + Dextrin [extracellular space] → H+ [cytosol] + Dextrin [cytosol]

14. Dihydroxyacetone transport via facilitated diffusion
   Dihydroxyacetone [extracellular space] ⇌ Dihydroxyacetone [cytosol]

15. D-fructose transport via PEP:Pyr PTS
   Phosphoenolpyruvate [cytosol] + D-Fructose [extracellular space] → D-Fructose 1-phosphate [cytosol] + Pyruvate [cytosol]
   Genes: WP_036136963.1

16. Fumarate reversible transport via symport
   Fumarate [extracellular space] + H+ [extracellular space] ⇌ Fumarate [cytosol] + H+ [cytosol]
   Genes: WP_036138728.1

17. L glutamate transport via proton symport  reversible
   L-Glutamate [extracellular space] + H+ [extracellular space] ⇌ L-Glutamate [cytosol] + H+ [cytosol]
   Genes: WP_036135622.1 or WP_036138728.1

18. Na+/glutamate symport
   L-Glutamate [extracellular space] + Sodium [extracellular space] → L-Glutamate [cytosol] + Sodium [cytosol]
   Genes: WP_036138728.1

19. Glycine betaine transport via proton symport, reversible
   Glycine betaine [extracellular space] + H+ [extracellular space] ⇌ Glycine betaine [cytosol] + H+ [cytosol]

20. Hexadecanoate transport via proton symport
   H+ [extracellular space] + Hexadecanoate (n-C16:0) [extracellular space] → H+ [cytosol] + Hexadecanoate (n-C16:0) [cytosol]
   Genes: WP_084087724.1

21. Hexadecanoate transport via proton symport
   H+ [periplasm] + Hexadecanoate (n-C16:0) [periplasm] → H+ [cytosol] + Hexadecanoate (n-C16:0) [cytosol]
   Genes: WP_036134802.1 or WP_084087724.1

22. Inositol transport in via proton symport
   H+ [extracellular space] + Myo-Inositol [extracellular space] ⇌ H+ [cytosol] + Myo-Inositol [cytosol]

23. Potassium transport via uniport (facilitated diffusion)
   Potassium [extracellular space] → Potassium [cytosol]
   Genes: WP_036136665.1

24. L LACt3
   L-Lactate [cytosol] + H+ [extracellular space] → H+ [cytosol] + L-Lactate [extracellular space]
   Genes: WP_052108201.1

25. L malate reversible transport via proton symport
   H+ [extracellular space] + L-Malate [extracellular space] ⇌ H+ [cytosol] + L-Malate [cytosol]
   Genes: WP_036138728.1

26. Malate transport via diffusion (periplasm to cytosol)
   H+ [periplasm] + L-Malate [periplasm] ⇌ H+ [cytosol] + L-Malate [cytosol]

27. MALTHPabc
   ATP [cytosol] + H2O [cytosol] + Maltoheptaose [extracellular space] → ADP [cytosol] + H+ [cytosol] + Maltoheptaose [cytosol] + Phosphate [cytosol]

28. MAN1P transport inout via proton symport
   H+ [extracellular space] + D-Mannose 1-phosphate [extracellular space] ⇌ H+ [cytosol] + D-Mannose 1-phosphate [cytosol]

29. Magnesium transport in/out via permease (no H+)
   Magnesium [extracellular space] → Magnesium [cytosol]
   Genes: WP_036134490.1 or WP_036136976.1 or WP_036139183.1

30. Manganese transport in via proton symport
   H+ [extracellular space] + Mn2+ [extracellular space] → H+ [cytosol] + Mn2+ [cytosol]

31. Nitrite transport in via proton symport, reversible
   H+ [extracellular space] + Nitrite [extracellular space] ⇌ H+ [cytosol] + Nitrite [cytosol]

32. Octadecanoate transport via proton symport
   H+ [extracellular space] + Octadecanoate (n-C18:0) [extracellular space] → H+ [cytosol] + Octadecanoate (n-C18:0) [cytosol]
   Genes: WP_084087724.1

33. Octadecanoate transport via proton symport
   H+ [periplasm] + Octadecanoate (n-C18:0) [periplasm] → H+ [cytosol] + Octadecanoate (n-C18:0) [cytosol]
   Genes: WP_084087686.1

34. Octadecenoate transport via proton symport
   H+ [periplasm] + Octadecenoate (n-C18:1) [periplasm] → H+ [cytosol] + Octadecenoate (n-C18:1) [cytosol]
   Genes: WP_084087686.1

35. Phosphate transport via ABC system, EC 3.6.3.27
   ATP [cytosol] + H2O [cytosol] + Phosphate [extracellular space] → ADP [cytosol] + H+ [cytosol] + 2 Phosphate [cytosol]
   Genes: WP_036134204.1 and WP_036134207.1 and WP_036134209.1 and WP_052107814.1

36. SKMt2
   H+ [extracellular space] + Shikimate [extracellular space] ⇌ H+ [cytosol] + Shikimate [cytosol]
   Genes: WP_036134527.1

37. Sulfate transport in via proton symport
   H+ [extracellular space] + Sulfate [extracellular space] → H+ [cytosol] + Sulfate [cytosol]
   Genes: WP_036134379.1

38. Sulfur diffusion
   Sulfur [extracellular space] ⇌ Sulfur [cytosol]
   Genes: none (spontaneous)

39. Tartrate/succinate antiporter
   Succinate [cytosol] + L-tartrate [extracellular space] ⇌ L-tartrate [cytosol] + Succinate [extracellular space]

40. Thymidine transport in via proton symport
   H+ [extracellular space] + Thymidine [extracellular space] → H+ [cytosol] + Thymidine [cytosol]
   Genes: WP_036135529.1

41. L threonine reversible transport via proton symport
   H+ [extracellular space] + L-Threonine [extracellular space] ⇌ H+ [cytosol] + L-Threonine [cytosol]
   Genes: WP_036135944.1

42. Tetradecanoate transport via proton symport
   H+ [extracellular space] + Tetradecanoate (n-C14:0) [extracellular space] → H+ [cytosol] + Tetradecanoate (n-C14:0) [cytosol]
   Genes: WP_084087724.1

43. Citrate transport in via Zn complex
   Citrate [extracellular space] + H+ [extracellular space] + Zinc [extracellular space] → Citrate [cytosol] + H+ [cytosol] + Zinc [cytosol]

44. Zinc transport out via antiport
   Zinc [cytosol] + H+ [extracellular space] + Potassium [extracellular space] → H+ [cytosol] + Potassium [cytosol] + Zinc [extracellular space]
   Genes: WP_052107809.1